# Galactose metabolism - Methylophaga thalassica
KEGG pathway mtha00052
Organism: Methylophaga thalassica (Prokaryotes > Bacteria > other Gammaproteobacteria > Methylophaga)
The steps and any description are KEGG's general ones. This genome's genes are matched to them by orthology.
Class: Metabolism > Carbohydrate metabolism

## Reactions
- UDP-alpha-D-galactose <=> UDP-glucose. UDP-glucose <=> UDP-alpha-D-galactose (R00291, EC 5.1.3.2). Catalysed by UDP-glucose 4-epimerase: galE (VSX76_04170).
- alpha-D-Glucose <=> alpha-D-Glucose 6-phosphate. ATP + alpha-D-Glucose <=> ADP + alpha-D-Glucose 6-phosphate (R01786, EC 2.7.1.2). Catalysed by glucokinase: glk (VSX76_13730).
- D-Glucose 1-phosphate <=> UDP-glucose. UTP + D-Glucose 1-phosphate <=> Diphosphate + UDP-glucose (R00289, EC 2.7.7.9). Catalysed by UTP--glucose-1-phosphate uridylyltransferase: galU (VSX76_06995).
- D-Glucose 1-phosphate <=> alpha-D-Glucose 6-phosphate (R00959, EC 5.4.2.2). Catalysed by phosphoglucomutase: pgm (VSX76_00095), VSX76_09710; phosphomannomutase / phosphoglucomutase: VSX76_04360.
